MapMan bin: Cell wall organisation > cellulose > cellulose synthase complex (CSC) > secondary cell wall CSC
Species: Punica granatum
Database: MapMan bin assignment (PLAZA 5.0)
Identifier: 21.1.1.5
Parent bin: Cell wall organisation > cellulose > cellulose synthase complex (CSC)
Child terms with annotated genes: Cell wall organisation > cellulose > cellulose synthase complex (CSC) > secondary cell wall CSC > regulatory protein (TED) (6)

Cell wall organisation > cellulose > cellulose synthase complex (CSC) > secondary cell wall CSC > regulatory protein (TED) (6):
PGR002G0007, PGR002G0009, PGR031G0996, PGR042G3889, PGR044G0858, PGR044G1758
